Dimethylallyl diphosphate biosynthesis in Neorhizobium alkalisoli

Class: Isoprenoid biosynthesis. Proteins placed by automatic annotation (unreviewed entries).

Sub-pathway: dimethylallyl diphosphate from (2E)-4-hydroxy-3-methylbutenyl diphosphate
Step 1 of 1: 4-hydroxy-3-methylbut-2-enyl diphosphate reductase (EC 1.17.7.4). Genes: ispH (FHW37_102848, A0A561R3J6)
  dimethylallyl diphosphate + 2 oxidized [2Fe-2S]-[ferredoxin] + H2O = (2E)-4-hydroxy-3-methylbut-2-enyl diphosphate + 2 reduced [2Fe-2S]-[ferredoxin] + 2 H(+) [RHEA:24825]
  isopentenyl diphosphate + 2 oxidized [2Fe-2S]-[ferredoxin] + H2O = (2E)-4-hydroxy-3-methylbut-2-enyl diphosphate + 2 reduced [2Fe-2S]-[ferredoxin] + 2 H(+) [RHEA:24488]
